L-isoleucine biosynthesis in Pseudocercospora fijiensis CIRAD86

Class: Amino-acid biosynthesis. Proteins placed by automatic annotation (unreviewed entries).

Sub-pathway: 2-oxobutanoate from L-threonine
Step 1 of 1: threonine ammonia-lyase (EC 4.3.1.19). Genes: MYCFIDRAFT_213739 (N1Q9R7)
  L-threonine = 2-oxobutanoate + NH4(+) [RHEA:22108]

Sub-pathway: L-isoleucine from 2-oxobutanoate
Step 1 of 4: acetolactate synthase (EC 2.2.1.6). Genes: MYCFIDRAFT_35846 (M2YZ67), MYCFIDRAFT_35395 (N1QBN0)
  2 pyruvate + H(+) = (2S)-2-acetolactate + CO2 [RHEA:25249]
Step 2 of 4: ketol-acid reductoisomerase (NADP(+)) (EC 1.1.1.86); ketol-acid reductoisomerase [NAD(P)(+)] (EC 1.1.1.383). Genes: MYCFIDRAFT_71129 (M3B1J4)
  (2R)-2,3-dihydroxy-3-methylbutanoate + NADP(+) = (2S)-2-acetolactate + NADPH + H(+) [RHEA:22068]
  (2R,3R)-2,3-dihydroxy-3-methylpentanoate + NADP(+) = (S)-2-ethyl-2-hydroxy-3-oxobutanoate + NADPH + H(+) [RHEA:13493]
Step 3 of 4: dihydroxy-acid dehydratase (EC 4.2.1.9). Genes: MYCFIDRAFT_59142 (M2ZWF4), MYCFIDRAFT_187353 (M3B4I2)
  (2R,3R)-2,3-dihydroxy-3-methylpentanoate = (S)-3-methyl-2-oxopentanoate + H2O [RHEA:27694]
  (2R)-2,3-dihydroxy-3-methylbutanoate = 3-methyl-2-oxobutanoate + H2O [RHEA:24809]

Not placed at a step:
Other members. Genes: MYCFIDRAFT_53188 (M3B6Y5)
